Thymidylate biosynthesis in Gracilinema caldarium DSM 7334

Genome GCF_000219725.1 (Spirochaetota); 3 of 7 orthologous groups present.

- NrdD, Anaerobic ribonucleoside-triphosphate reductase (COG1328; EC 1.1.98.6): SPICA_RS05615 (WP_013968563.1, 686 aa)
  a ribonucleoside 5'-triphosphate + formate + H(+) = a 2'-deoxyribonucleoside 5'-triphosphate + CO2 + H2O
- ThyX, Thymidylate synthase, FAD-dependent (COG1351; EC 2.1.1.148): SPICA_RS00230 (WP_013967531.1, 286 aa)
  dUMP + (6R)-5,10-methylene-5,6,7,8-tetrahydrofolate + NADPH + H(+) = dTMP + (6S)-5,6,7,8-tetrahydrofolate + NADP(+)
- Tmk, Thymidylate kinase (COG0125; EC 2.7.4.9): SPICA_RS06840 (WP_013968801.1, 218 aa)
  dTMP + ATP = dTDP + ADP
Not found in this genome: Dcd (COG0717), Dut (COG0756), Dut2 (COG4508), ThyA (COG0207)
